EMBL GEMs Pedobacter psychrophilus CCM 8644: Anaplerotic Reactions
Organism: Pedobacter psychrophilus CCM 8644
4 reactions and 5 genes.
The model file names no subsystems; reactions are grouped by the subsystem or pathway that their identifiers have in BiGG, VMH, KEGG or MetaCyc, so a group may be only a fragment of its pathway.

reaction | equation | compartment | EC | gene rule | PMID
Malic enzyme (NADP) | L-Malate + Nicotinamide adenine dinucleotide phosphate -> CO2 + Nicotinamide adenine dinucleotide phosphate - reduced + Pyruvate | cytosol | 1.1.1.40 | WP_068822822.1 | -
Inorganic diphosphatase | H2O + Diphosphate -> H+ + 2 Phosphate | cytosol | 3.6.1.1 | WP_068822162.1 or WP_068822264.1 or WP_068823453.1 | -
Inorganic triphosphatase | H2O + Inorganic triphosphate -> H+ + Phosphate + Diphosphate | cytosol | 3.6.1.25 | WP_068822264.1 or WP_068823453.1 | -
Phosphoenolpyruvate carboxylase | CO2 + H2O + Phosphoenolpyruvate -> H+ + Oxaloacetate + Phosphate | cytosol | 4.1.1.31 | WP_068822448.1 | -

Genes: WP_068822822.1, WP_068822162.1, WP_068822264.1, WP_068823453.1, WP_068822448.1